Organism: Aquabacter spiritensis. Proteins placed by automatic annotation (unreviewed entries).

Sub-pathway: glycolate from 2-phosphoglycolate
Step 1 of 1: phosphoglycolate phosphatase (EC 3.1.3.18). Genes: EDC64_10962 (A0A4R3LSK7)
  2-phosphoglycolate + H2O = glycolate + phosphate [RHEA:14369]

Pathway: glycolate biosynthesis (organic acid metabolism) in Aquabacter spiritensis.
